EMBL GEMs Actinoplanes regularis DSM 43151: Putative Transporters
Organism: Actinoplanes regularis DSM 43151
3 reactions and 2 genes.
The model file names no subsystems; reactions are grouped by the subsystem or pathway that their identifiers have in BiGG, VMH, KEGG or MetaCyc, so a group may be only a fragment of its pathway.

1. 4-aminobutyrate/glutamate antiport
   4-Aminobutanoate [cytosol] + L-Glutamate [extracellular space] <-> L-Glutamate [cytosol] + 4-Aminobutanoate [extracellular space]
   Genes: WP_089298314.1

2. 3-hydroxycinnamic acid transport via proton symport, reversible
   3-hydroxycinnamic acid [extracellular space] + H+ [extracellular space] <-> 3-hydroxycinnamic acid [cytosol] + H+ [cytosol]
   Genes: WP_089291512.1

3. 3-(3-hydroxyphenyl)propionate transport via proton symport, reversible
   3-(3-hydroxy-phenyl)propionate [extracellular space] + H+ [extracellular space] <-> 3-(3-hydroxy-phenyl)propionate [cytosol] + H+ [cytosol]
   Genes: WP_089291512.1

Genes: WP_089298314.1, WP_089291512.1